Organism: Heterocephalus glaber
Source: Rat Genome Database Pathway Ontology annotations
Evidence codes: ISO sequence orthology

Genes annotated directly (2):
- Grin2a (glutamate ionotropic receptor NMDA type subunit 2A): ISO PMID:16904707
- Gsk3b (glycogen synthase kinase 3 beta): ISO PMID:17329210

Pathway: long term depression
Long term depression is a weakening of a synapse that lasts hours to days. It results from either strong synaptic stimulation (as in the cerebellum) or to weak synaptic stimulation (as in the hippocampus), and engages several cascades.
Identifier: PW:0000061
Parent terms: part of excitatory synaptic transmission pathway
